Pathway: Cyanoamino acid metabolism - Halanaerobium praevalens
KEGG pathway hpk00460
Organism: Halanaerobium praevalens (Prokaryotes > Bacteria > Clostridia > Halanaerobium)
Projected from a reference pathway through KEGG orthologs, so not all of it need apply to this organism.
Class: Metabolism > Metabolism of other amino acids

Reactions:
- alpha-Aminopropiononitrile => Alanine. alpha-Aminopropiononitrile + 2 H2O <=> Alanine + Ammonia (R03542, EC 3.5.5.1). Catalysed by nitrilase: Hprae_1182.
- gamma-Amino-gamma-cyanobutanoate => Glutamate. gamma-Amino-gamma-cyanobutanoate + 2 H2O <=> Glutamate + Ammonia (R01887, EC 3.5.5.1). Catalysed by nitrilase: Hprae_1182.
- Dhurrin => (S)-4-Hydroxymandelonitrile. Dhurrin + H2O <=> (S)-4-Hydroxymandelonitrile + beta-D-Glucose (R10035, EC 3.2.1.21). Catalysed by beta-glucosidase: Hprae_0103, Hprae_0105.
- Glycine <=> L-Serine. 5,10-Methylenetetrahydrofolate + Glycine + H2O <=> Tetrahydrofolate + L-Serine (R00945, EC 2.1.2.1). Catalysed by glycine hydroxymethyltransferase: Hprae_0583.
- Prunasin => Mandelonitrile. Prunasin + H2O <=> Mandelonitrile + D-Glucose (R02558, EC 3.2.1.21). Catalysed by beta-glucosidase: Hprae_0103, Hprae_0105.
- Amygdalin => Prunasin. Prunasin + D-Glucose <=> Amygdalin + H2O (R02985, EC 3.2.1.21). Catalysed by beta-glucosidase: Hprae_0103, Hprae_0105.
- Lotaustralin => (2R)-2-Hydroxy-2-methylbutanenitrile. Lotaustralin + H2O <=> (2R)-2-Hydroxy-2-methylbutanenitrile + beta-D-Glucose (R10039, EC 3.2.1.21). Catalysed by beta-glucosidase: Hprae_0103, Hprae_0105.
- Linamarin => Acetone cyanohydrin. Linamarin + H2O <=> Acetone cyanohydrin + beta-D-Glucose (R10040, EC 3.2.1.21). Catalysed by beta-glucosidase: Hprae_0103, Hprae_0105.
